# Styrene degradation - Mycolicibacterium aubagnense
KEGG pathway maub00643
Organism: Mycolicibacterium aubagnense (Prokaryotes > Bacteria > Actinomycetota > Mycolicibacterium)
Genes are placed on KEGG's reference pathway by orthology. The organism may not use every step.
Only part of this genome's gene assignments is listed here.
Class: Metabolism > Xenobiotics biodegradation and metabolism

Reactions:
* Homogentisate => 4-Maleylacetoacetate. Homogentisate + Oxygen <=> 4-Maleylacetoacetate (R02519, EC 1.13.11.5). Catalysed by homogentisate 1,2-dioxygenase: hmgA_1 (MAUB_05750), hmgA_2 (MAUB_14600).
* 4-Fumarylacetoacetate => Fumarate + Acetoacetate. Acetoacetate + Fumarate <=> 4-Fumarylacetoacetate + H2O (R01364, EC 3.7.1.2). Catalysed by fumarylacetoacetase: MAUB_05760.
* Acrylamide => Acrylic acid. Acrylic acid + Ammonia <=> Acrylamide + H2O (R05551, EC 3.5.1.4). Catalysed by amidase: MAUB_49890, MAUB_55130.
* 2-Phenylacetamide => Phenylacetic acid. 2-Phenylacetamide + H2O <=> Phenylacetic acid + Ammonia (R02540, EC 3.5.1.4). Catalysed by amidase: MAUB_49890, MAUB_55130.
* Phenylacetonitrile => Phenylacetic acid. Phenylacetonitrile + 2 H2O <=> Phenylacetic acid + Ammonia (R07855, EC 3.5.5.1). Catalysed by nitrilase: MAUB_32300.
